Lipoprotein biosynthesis (signal peptide cleavage) in Marinitenerispora sediminis

Class: Protein modification. Proteins placed by automatic annotation (unreviewed entries).

Other members. Genes: lspA (DEF24_12395, A0A368T5R3)
